Adenosylcobalamin biosynthesis in Mycolicibacterium peregrinum

Class: Cofactor biosynthesis. Proteins placed by automatic annotation (unreviewed entries).

Sub-pathway: cob(II)yrinate a,c-diamide from precorrin-2 (aerobic route)
Step 9 of 10: hydrogenobyrinic acid a,c-diamide synthase (glutamine-hydrolyzing) (EC 6.3.5.9). Genes: cobB (EJD98_08095, A0A4Z0HR35)
  hydrogenobyrinate + 2 L-glutamine + 2 ATP + 2 H2O = hydrogenobyrinate a,c-diamide + 2 L-glutamate + 2 ADP + 2 phosphate + 2 H(+) [RHEA:12544]

Sub-pathway: adenosylcobalamin from cob(II)yrinate a,c-diamide
Step 2 of 7: corrinoid adenosyltransferase (EC 2.5.1.17). Genes: EJD98_28210 (A0A1X2B2W8)
  2 cob(II)yrinate a,c diamide + reduced [electron-transfer flavoprotein] + 2 ATP = 2 adenosylcob(III)yrinate a,c-diamide + 2 triphosphate + oxidized [electron-transfer flavoprotein] + 3 H(+) [RHEA:11528]
  2 cob(II)alamin + reduced [electron-transfer flavoprotein] + 2 ATP = 2 adenosylcob(III)alamin + 2 triphosphate + oxidized [electron-transfer flavoprotein] + 3 H(+) [RHEA:28671]
Step 5 of 7: adenosylcobinamide-phosphate guanylyltransferase (EC 2.7.7.62); adenosylcobinamide kinase (EC 2.7.1.156). Genes: EJD98_18355 (A0A4Z0HLX3)
  adenosylcob(III)inamide phosphate + GTP + H(+) = adenosylcob(III)inamide-GDP + diphosphate [RHEA:22712]
  adenosylcob(III)inamide + GTP = adenosylcob(III)inamide phosphate + GDP + H(+) [RHEA:15765]
  adenosylcob(III)inamide + ATP = adenosylcob(III)inamide phosphate + ADP + H(+) [RHEA:15769]
Step 7 of 7: adenosylcobinamide-GDP ribazoletransferase (EC 2.7.8.26). Genes: cobS (EJD98_18345, A0A1X2AZS9)
  alpha-ribazole + adenosylcob(III)inamide-GDP = adenosylcob(III)alamin + GMP + H(+) [RHEA:16049]
  alpha-ribazole 5'-phosphate + adenosylcob(III)inamide-GDP = adenosylcob(III)alamin 5'-phosphate + GMP + H(+) [RHEA:23560]

Not placed at a step:
Other members. Genes: cobD (EJD98_23655, A0A4Z0HL03), EJD98_19140 (A0A4Z0HLS6), EJD98_19115 (A0A4Z0HLV6), cbiE (EJD98_19105, A0A4Z0HNV1), EJD98_19135 (A0A4Z0HPS0), cobM (EJD98_19110, A0A4Z0HQ29), cobQ (EJD98_08195, A0A4Z0HTE3)
